A KEGG organism pathway
Organism: Halobacterium noricense (Prokaryotes > Archaea > Methanobacteriota > Halobacterium)
The steps and any description are KEGG's general ones. This genome's genes are matched to them by orthology.

[Reactions]
- D-Ribose 5-phosphate + D-Glyceraldehyde 3-phosphate + L-Glutamine => Pyridoxal phosphate. D-Ribose 5-phosphate + D-Glyceraldehyde 3-phosphate + L-Glutamine <=> Pyridoxal phosphate + L-Glutamate + 3 H2O + Orthophosphate (R10089, EC 4.3.3.6). Catalysed by pyridoxal 5'-phosphate synthase pdxS subunit: pdxS (LT974_12370); pyridoxal 5'-phosphate synthase pdxT subunit: pdxT (LT974_00675).
- O-Phospho-4-hydroxy-L-threonine => 4-Hydroxy-L-threonine. O-Phospho-4-hydroxy-L-threonine + H2O <=> 4-Hydroxy-L-threonine + Orthophosphate (R05086, EC 4.2.3.1). Catalysed by threonine synthase: thrC (LT974_00115), LT974_03835, LT974_13810.
- Pyridoxine <=> Pyridoxal. Pyridoxine + NADP+ <=> Pyridoxal + NADPH + H+ (R01708, EC 1.1.1.65). Catalysed by pyridoxine 4-dehydrogenase: LT974_01240.

The pathway described above: Vitamin B6 metabolism - Halobacterium noricense
KEGG pathway hno00750
Class: Metabolism > Metabolism of cofactors and vitamins

[Modules complete in this genome]
- Pyridoxal phosphate biosynthesis, R5P + glyceraldehyde-3P + glutamine => pyridoxal-P (M00916)
